MapMan bin: Protein homeostasis > ubiquitin-proteasome system > ubiquitin-fold protein conjugation > ubiquitin conjugation (ubiquitylation) > ubiquitin-ligase E3 activities > HECT-type E3 ligase activities > monomeric E3 ubiquitin ligase (HECT)
Species: Acer truncatum
Database: MapMan bin assignment (PLAZA 5.0)
Identifier: 19.2.2.1.4.1.1
Parent bin: Protein homeostasis > ubiquitin-proteasome system > ubiquitin-fold protein conjugation > ubiquitin conjugation (ubiquitylation) > ubiquitin-ligase E3 activities > HECT-type E3 ligase activities

Genes assigned to this bin (8):
Atru.chr8.2552, Atru.chr2.3699, Atru.chr5.3309, Atru.chr8.1679, Atru.chr4.3105, Atru.chr1.2434, Atru.chr5.3308, Atru.chr13.979
